Organism: Glycine max
Source: PlantGSEA

Genes (5):
Glyma01g06090 Glyma03g41350 Glyma10g26910 Glyma12g28960 Glyma16g00570

Set: P53-LIKE
p53-like Gene Family
